# Phytohormone action > gibberellin > perception and signal transduction > receptor protein (GID1)

Organism: Ananas comosus
Source: MapMan bin assignment (PLAZA 5.0)

Genes assigned to this bin (1):
- LOC109709484 (gibberellin receptor GID1C-like)

Identifier: 11.6.2.1
Parent bin: Phytohormone action > gibberellin > perception and signal transduction
